Glycine, serine, alanine, and threonine metabolism in Raineyella antarctica LZ 22
Subsystem of EMBL GEMs Raineyella antarctica LZ 22, a genome-scale metabolic model of Raineyella antarctica LZ 22. It holds 3 reactions and 3 genes.
The model file names no subsystems; reactions are grouped by the subsystem or pathway that their identifiers have in BiGG, VMH, KEGG or MetaCyc, so a group may be only a fragment of its pathway.

- L-Homoserine + NAD+ <-> L-Aspartate 4-semialdehyde + H+ + NADH in the cytosol. HSDx (EC 1.1.1.3), encoded by WP_092609560.1.
- L-Allo-threonine -> Acetaldehyde + Glycine in the cytosol. L-allo-Threonine Aldolase (EC 4.1.2.5), encoded by WP_092606173.1 or WP_092611188.1.
- L-Threonine -> Acetaldehyde + Glycine in the cytosol. Threonine aldolase (EC 4.1.2.5), encoded by WP_092606173.1 or WP_092611188.1.